# Redox homeostasis > ascorbate-based redox regulation > ascorbate metabolism > L-galactose biosynthesis pathway > L-galactose-1-phosphate phosphatase (VTC4)

Organism: Physcomitrium patens
Source: MapMan bin assignment (MapMan store resource 542)

Genes assigned to this bin (3):
- pp3c19_6880v3.1
- pp3c21_5760v3.1
- pp3c22_4630v3.1

Identifier: 10.5.8.1.6
Parent bin: Redox homeostasis > ascorbate-based redox regulation > ascorbate metabolism > L-galactose biosynthesis pathway
